Bacteriochlorophyll biosynthesis (light-independent) in Prosthecochloris aestuarii DSM 271

Class: Porphyrin-containing compound metabolism. Proteins placed by automatic annotation (unreviewed entries).

Member: ferredoxin:protochlorophyllide reductase (ATP-dependent) (EC 1.3.7.7). Genes: bchN (Paes_2029, B4S593)
  chlorophyllide a + oxidized 2[4Fe-4S]-[ferredoxin] + 2 ADP + 2 phosphate = protochlorophyllide a + reduced 2[4Fe-4S]-[ferredoxin] + 2 ATP + 2 H2O [RHEA:28202]
